Protoporphyrin-IX biosynthesis in Amedibacterium intestinale

Class: Porphyrin-containing compound metabolism. Proteins placed by automatic annotation (unreviewed entries).

Sub-pathway: 5-aminolevulinate from L-glutamyl-tRNA(Glu)
Step 1 of 2: glutamyl-tRNA reductase (EC 1.2.1.70). Genes: hemA (Aargi30884_00600, A0A6N4TEN3)
  (S)-4-amino-5-oxopentanoate + tRNA(Glu) + NADP(+) = L-glutamyl-tRNA(Glu) + NADPH + H(+) [RHEA:12344]
Step 2 of 2: glutamate-1-semialdehyde 2,1-aminomutase (EC 5.4.3.8). Genes: hemL (Aargi30884_00630, A0A6N4TE04)
  (S)-4-amino-5-oxopentanoate = 5-aminolevulinate [RHEA:14265]

Sub-pathway: coproporphyrinogen-III from 5-aminolevulinate
Step 1 of 4: porphobilinogen synthase (EC 4.2.1.24). Genes: hemB (Aargi30884_00620, A0A6N4TEK4)
  2 5-aminolevulinate = porphobilinogen + 2 H2O + H(+) [RHEA:24064]
